# Chromatin organisation > post-translational histone modification > histone methylation > lysine methylation > class-VI histone methyltransferase (SMYD)

Organism: Solanum lycopersicum
Source: MapMan bin assignment (MapMan store resource 539)

Genes assigned to this bin (6):
LOC101259448, LOC101249101, LOC138337024, Solyc03g051927, Solyc05g007760, Solyc03g051950

Identifier: 12.3.1.1.7
Parent bin: Chromatin organisation > post-translational histone modification > histone methylation > lysine methylation
